DUMP biosynthesis in Brachybacterium muris UCD-AY4

Class: Pyrimidine metabolism. Proteins placed by automatic annotation (unreviewed entries).

Sub-pathway: dUMP from dCTP
Step 1 of 1: dCTP deaminase (dUMP-forming) (EC 3.5.4.30). Genes: dcd (D641_0100355, A0A022L0P1)
  dCTP + 2 H2O = dUMP + NH4(+) + diphosphate [RHEA:19205]

Sub-pathway: dUMP from dCTP (dUTP route)
Step 2 of 2: dUTP diphosphatase (EC 3.6.1.23). Genes: dut (D641_0111465, A0A022KWD3)
  dUTP + H2O = dUMP + diphosphate + H(+) [RHEA:10248]
